Organism: Solanum lycopersicum
Source: MapMan bin assignment (PLAZA 5.0)

Genes assigned to this bin (1):
- LOC544268 (chloroplast-specific ribosomal protein)

MapMan bin: Protein biosynthesis > organelle machinery > plastidial ribosome > plastidial ribosome-associated proteins > hibernation-promoting factor (PSRP1)
Identifier: 17.7.2.3.1
Parent bin: Protein biosynthesis > organelle machinery > plastidial ribosome > plastidial ribosome-associated proteins
